Organism: Propioniciclava coleopterorum HDW11, genome GCF_011393335.1 (Actinomycetota); 8 of 10 orthologous groups of one pathway present.

- AcoB, Pyruvate/2-oxoglutarate/acetoin dehydrogenase complex, dehydrogenase (E1) component, beta subunit (COG0022; EC 1.2.4.1): G7070_RS09235 (WP_166233496.1, 325 aa), G7070_RS10315 (WP_166233662.1, 341 aa)
- AceF, Pyruvate/2-oxoglutarate dehydrogenase complex, dihydrolipoamide acyltransferase (E2) component (COG0508; EC 2.3.1.12): G7070_RS10310 (WP_166233661.1, 77 aa), G7070_RS14820 (WP_246228036.1, 1199 aa), G7070_RS18855 (WP_246227968.1, 222 aa)
- PorA, Pyruvate:ferredoxin oxidoreductase or related 2-oxoacid:ferredoxin oxidoreductase, alpha subunit (COG0674; EC 1.2.7.1): G7070_RS10060 (WP_166233630.1, 1188 aa)
- PorB, Pyruvate:ferredoxin oxidoreductase or related 2-oxoacid:ferredoxin oxidoreductase, beta subunit (COG1013; EC 1.2.7.1): G7070_RS03250 (WP_166231937.1, 343 aa), G7070_RS10060 (WP_166233630.1, 1188 aa)
- PorG, Pyruvate:ferredoxin oxidoreductase or related 2-oxoacid:ferredoxin oxidoreductase, gamma subunit (COG1014; EC 1.2.7.1): G7070_RS10060 (WP_166233630.1, 1188 aa)
- AcoA, TPP-dependent pyruvate or acetoin dehydrogenase subunit alpha (COG1071; EC 1.2.4.1): G7070_RS09230 (WP_246226978.1, 387 aa), G7070_RS10320 (WP_166233663.1, 343 aa)
- PflD, Pyruvate-formate lyase (COG1882; EC 2.3.1.54): G7070_RS06885 (WP_246227460.1, 726 aa)
- AceE, Pyruvate dehydrogenase complex, dehydrogenase (E1) component (COG2609; EC 1.2.4.1): G7070_RS14395 (WP_166234307.1, 920 aa)
Not found in this genome: PorD (COG1144), PDC1 (COG3961)

Pathway or system: Pyruvate oxidation.
